# TCAF2
Organism: Homo sapiens
Evidence: text mining, prediction, high-throughput screens or automatic expansion of pathway diagrams; not curated as such by hand
Identifier: A6NFQ2
Protein name: TRPM8 channel-associated factor 2

Text-mined or predicted regulation:
1. Transcription factors without a cited paper, each regulates transcription of TCAF2: CTCF, STAT1 [HOCOMOCO, JASPAR, PAZAR, DoRothEA confidence C]; FOXP1 [PAZAR, DoRothEA confidence D]